Trehalose biosynthesis in Micromonospora kangleipakensis

Class: Glycan biosynthesis. Proteins placed by automatic annotation (unreviewed entries).

Member: trehalose-phosphatase (EC 3.1.3.12). Genes: EV384_1672 (A0A4Q8B7Z8)
  alpha,alpha-trehalose 6-phosphate + H2O = alpha,alpha-trehalose + phosphate [RHEA:23420]
Other members. Genes: EV384_3697 (A0A4Q8BC41)
